# AA12G00160 targets

Organism: Aethionema arabicum
Source: PlantRegMap
Method: promoter motif matches that lie in conserved elements or pass the FunTFBS conservation filter

Targets with a functional binding site (FunTFBS) (28):
AA1139G00003, AA123G00140, AA16G00102, AA17G00041, AA18G00167, AA19G00369, AA1G00043, AA22G00072, AA274G00002, AA29G00292, AA2G00096, AA31G00014, AA32G00191, AA32G00249, AA32G00393, AA40G00605, AA47G00035, AA48G00022, AA48G00023, AA50G00050, AA53G00584, AA53G00677, AA5G00136, AA60G00126, AA65G00099,
AA89G00023, AA8G00195, AA96G00070

Targets with a motif in a conserved element (234):
AA32G00560, AA3G00177, AA32G01094, AA21G00307, AA31G00257, AA123G00062, AA131G00020, AA39G00357, AA15G00022, AA40G00293, AA65G00209, AA105G00001, AA87G00305, AA1G00079, AA33G00184, AA61G00125, AA26G00211, AA31G00268, AA60G00072, AA64G00006, AA26G00539, AA54G00087, AA26G00235, AA283G00005, AA145G00005,
AA9G00095, AA40G00085, AA26G00429, AA1108G00001, AA26G00613, AA852G00001, AA55G00049, AA3G00081, AA40G00645, AA10G00458, AA12G00003, AA61G00604, AA53G00740, AA46G00213, AA43G00085, AA26G00132, AA53G00620, AA102G00052, AA54G00100, AA96G00109, AA53G00338, AA27G00038, AA30G00286, AA40G00274, AA27G00053,
AA87G00390, AA5G00097, AA61G00583, AA31G00612, AA23G00015, AA53G00469, AA13G00030, AA15G00106, AA102G00022, AA53G01320, AA8G00255, AA60G00124, AA487G00004, AA12G00013, AA397G00001, AA21G00080, AA21G00306, AA65G00081, AA31G00152, AA42G00037, AA44G00459, AA47G00026, AA26G00495, AA26G00439, AA32G00141,
AA31G00080, AA53G01342, AA31G00776, AA4G00311, AA32G00140, AA16G00006, AA26G00507, AA4G00224, AA61G00677, AA61G00559, AA87G00205, AA10G00098, AA21G00411, AA44G00576, AA26G00236, AA35G00047, AA32G00026, AA10G00142, AA123G00081, AA43G00089, AA26G00742, AA17G00047, AA19G00271, AA32G01106, AA31G00872,
AA57G00003, AA127G00012, AA40G00189, AA37G00087, AA53G01261, AA75G00042, AA32G01156, AA10G00170, AA67G00030, AA39G00007, AA96G00148, AA53G01416, AA39G00165, AA586G00001, AA54G00196, AA102G00063, AA8G00247, AA198G00015, AA53G00356, AA373G00001, AA65G00290, AA60G00113, AA33G00302, AA62G00007, AA370G00002,
AA44G00458, AA19G00467, AA166G00010, AA18G00163, AA13G00093, AA61G00621, AA15G00076, AA36G00028, AA54G00208, AA32G00912, AA31G00075, AA21G00490, AA57G00434, AA35G00037, AA63G00053, AA96G00068, AA31G00811, AA53G00207, AA93G00252, AA1G00148, AA33G00155, AA18G00123, AA21G00305, AA310G00004, AA39G00425,
AA19G00471, AA53G00822, AA29G00229, AA8G00209, AA5G00176, AA11G00016, AA61G00028, AA118G00036, AA2G00085, AA31G00076, AA53G00468, AA15G00130, AA123G00058, AA19G00212, AA39G00607, AA30G00089, AA61G00129, AA32G00747, AA4G00134, AA21G00357, AA40G00086, AA31G00432, AA6G00244, AA5G00256, AA38G00054,
AA30G00240, AA46G00050, AA108G00004, AA96G00110, AA89G00021, AA32G00708, AA38G00003, AA38G00099, AA39G00782, AA8G00358, AA32G00145, AA36G00031, AA65G00295, AA39G00682, AA4G00325, AA21G00308, AA16G00007, AA65G00361, AA6G00267, AA50G00026, AA90G00054, AA61G00080, AA9G00194, AA31G00658, AA15G00311,
AA13G00028, AA32G00520, AA18G00054, AA15G00193, AA39G00643, AA53G00886, AA25G00055, AA8G00044, AA54G00042, AA15G00171, AA32G00143, AA29G00197, AA78G00045, AA26G00649, AA8G00092, AA32G00144, AA69G00025, AA26G00127, AA31G00650, AA10G00141, AA15G00023, AA38G00026, AA32G00139, AA53G00810, AA9G00039,
AA61G00241, AA61G00498, AA47G00020, AA38G00072, AA32G00142, AA528G00001, AA283G00004, AA39G00436, AA61G00582
